L-arginine biosynthesis in Meiothermus granaticius NBRC 107808

Class: Amino-acid biosynthesis. Proteins placed by automatic annotation (unreviewed entries).

Sub-pathway: N(2)-acetyl-L-ornithine from L-glutamate
Step 1 of 4: amino-acid N-acetyltransferase (EC 2.3.1.1); glutamate N-acetyltransferase (EC 2.3.1.35). Genes: argJ (Mgrana_02743, A0A399F6G2)
  L-glutamate + acetyl-CoA = N-acetyl-L-glutamate + CoA + H(+) [RHEA:24292]
  N(2)-acetyl-L-ornithine + L-glutamate = N-acetyl-L-glutamate + L-ornithine [RHEA:15349]
Step 2 of 4: acetylglutamate kinase (EC 2.7.2.8). Genes: argB (Mgrana_03224, A0A399F5M7)
  N-acetyl-L-glutamate + ATP = N-acetyl-L-glutamyl 5-phosphate + ADP [RHEA:14629]
Step 3 of 4: N-acetyl-gamma-glutamyl-phosphate reductase (EC 1.2.1.38). Genes: argC (Mgrana_02742, A0A399F3S4)
  N-acetyl-L-glutamate 5-semialdehyde + phosphate + NADP(+) = N-acetyl-L-glutamyl 5-phosphate + NADPH + H(+) [RHEA:21588]

Sub-pathway: carbamoyl phosphate from bicarbonate
Step 1 of 1: carbamoyl-phosphate synthase (glutamine-hydrolyzing) (EC 6.3.5.5). Genes: carA (Mgrana_02228, A0A399F527)
  hydrogencarbonate + L-glutamine + 2 ATP + H2O = carbamoyl phosphate + L-glutamate + 2 ADP + phosphate + 2 H(+) [RHEA:18633]
  L-glutamine + H2O = L-glutamate + NH4(+) [RHEA:15889]
Step 1 of 1: carbamoyl-phosphate synthase (glutamine-hydrolyzing) (EC 6.3.5.5); carbamoyl-phosphate synthase (ammonia) (EC 6.3.4.16). Genes: carB_2 (Mgrana_02423, A0A399F9U0)
  hydrogencarbonate + L-glutamine + 2 ATP + H2O = carbamoyl phosphate + L-glutamate + 2 ADP + phosphate + 2 H(+) [RHEA:18633]
  hydrogencarbonate + NH4(+) + 2 ATP = carbamoyl phosphate + 2 ADP + phosphate + 2 H(+) [RHEA:18029]

Sub-pathway: L-arginine from L-ornithine and carbamoyl phosphate
Step 2 of 3: argininosuccinate synthase (EC 6.3.4.5). Genes: argG (Mgrana_02223, A0A399FAC1)
  L-citrulline + L-aspartate + ATP = 2-(N(omega)-L-arginino)succinate + AMP + diphosphate + H(+) [RHEA:10932]
Step 3 of 3: argininosuccinate lyase (EC 4.3.2.1). Genes: argH_2 (Mgrana_02225, A0A399F5D1)
  2-(N(omega)-L-arginino)succinate = fumarate + L-arginine [RHEA:24020]

Not placed at a step:
Other members. Genes: argR (Mgrana_03075, A0A399F4A6), argH_1 (Mgrana_01648, A0A399F8C8)
